Organism: Homo sapiens
Category: Metabolite Pathway / Metabolic

Summary:
Trideca-2,4,6-trienoylcarnitine is an acylcarnitine. The general role of acylcarnitines is to transport acyl-groups, organic acids and fatty acids, from the cytoplasm into the mitochondria so that they can be broken down to produce energy. As part of this process, trideca-2,4,6-trienoic acid is first transported into the cell via the long-chain fatty acid transport protein 1 (FATP1). Once inside the cell it undergoes a reaction to form an acyl-CoA derivative called trideca-2,4,6-trienoyl-CoA. This reaction is facilitated by the long-chain fatty-acid CoA ligase 1 protein, which adds a CoA moiety to appropriate acyl groups. Many acyl-CoA groups will then further react with other zwitterionic compounds such as carnitine (to form acylcarnitines) and amino acids (to form acyl amides). The carnitine needed to form acylcarnitines inside the cell is transported into the cell by the organic cation/carnitine transporter 2. In forming an acylcarnitine derivative, trideca-2,4,6-trienoyl-CoA reacts with L-carnitine to form trideca-2,4,6-trienoylcarnitine. This reaction is catalyzed by carnitine O-palmitoyltransferase. This enzyme resides in the mitochondrial outer membrane. While this reaction takes place, the trideca-2,4,6-trienoylcarnitine is moved into the mitochondrial intermembrane space. Following the reaction, the newly synthesized acylcarnitine is transported into the mitochondrial matrix by a mitochondrial carnitine/acylcarnitine carrier protein found in the mitochondrial inner membrane. Once in the matrix, trideca-2,4,6-trienoylcarnitine can react with the carnitine O-palmitoyltransferase 2 enzyme found in the mitochondrial inner membrane to once again form trideca-2,4,6-trienoyl-CoA and L-carnitine. Trideca-2,4,6-trienoyl-CoA then enters into the mitochondrial beta-oxidation pathway to form aceytl-CoA. Acetyl-CoA can go on to enter the TCA cycle, or it can react with L-carnitine to form L-acetylcarnitine in a reaction catalyzed by Carnitine O-acetyltransferase. This reaction can occur in both directions, and L-acetylcarnitine and CoA can react to form acetyl-CoA and L-carnitine in certain circumstances. Finally, acetyl-CoA in the cytosol can be catalyzed by acetyl-CoA carboxylase 1 to form malonyl-CoA, which inhibits the action of carnitine O-palmitoyltransferase 1, thereby preventing trideca-2,4,6-trienoylcarnitine from forming and thereby preventing it from being transported into the mitochondria.

Reactions among these elements:
1. Malonyl-CoA => Acetyl-CoA + Carbon dioxide; catalysed by Malonyl-CoA decarboxylase, mitochondrial (MLYCD)
2. Acetyl-CoA + L-Carnitine <=> L-Acetylcarnitine + Coenzyme A; catalysed by Carnitine O-acetyltransferase (CRAT)
3. L-Acetylcarnitine + L-Carnitine => Acetyl-CoA + Coenzyme A; catalysed by Carnitine O-acetyltransferase (CRAT)
4. Acetyl-CoA => Malonyl-CoA; catalysed by Acetyl-CoA carboxylase 1 (ACACA)

Proteins:
Carnitine O-palmitoyltransferase 1, liver isoform (CPT1A, P50416); Long-chain fatty acid transport protein 1 (SLC27A1, Q6PCB7); Mitochondrial carnitine/acylcarnitine carrier protein (SLC25A20, O43772); Long-chain-fatty-acid--CoA ligase 1 (ACSL1, P33121); Acetyl-CoA carboxylase 1 (ACACA, Q13085); Malonyl-CoA decarboxylase, mitochondrial (MLYCD, O95822); Carnitine O-palmitoyltransferase 2, mitochondrial (CPT2, P23786); Carnitine O-acetyltransferase (CRAT, P43155); Transporter

Genes in the diagram:
SLC22A5

Compounds and other labels in the diagram:
Acetyl-CoA; Adenosine monophosphate; Adenosine triphosphate; Biotin; Carbon dioxide; Coenzyme A; Fatty Acids; L-Acetylcarnitine; L-Carnitine; Magnesium; Malonyl-CoA; Manganese; Pyrophosphate

References:
PMID 1607358, PMID 8584017, PMID 14702039, PMID 12189492, PMID 7892212

Pathway: Acylcarnitine Trideca-2,4,6-trienoylcarnitine (SMP0124137, PW125593)